A KEGG organism pathway
Organism: Serratia sarumanii (Prokaryotes > Bacteria > Enterobacteria > Serratia)
The steps and any description are KEGG's general ones. This genome's genes are matched to them by orthology.
Only part of this genome's gene assignments is listed here.

[Reaction sequence 1]
Step 1: UDP-glucose => UDP-glucuronate. UDP-glucose + H2O + 2 NAD+ <=> UDP-glucuronate + 2 NADH + 2 H+ (R00286, EC 1.1.1.22). Catalysed by UDPglucose 6-dehydrogenase: SSARUM_002633.
Step 2: UDP-glucuronate => UDP-L-Ara4O. UDP-glucuronate + NAD+ <=> UDP-L-Ara4O + CO2 + NADH + H+ (R07658, EC 1.1.1.305). Catalysed by UDP-4-amino-4-deoxy-L-arabinose formyltransferase / UDP-glucuronic acid dehydrogenase (UDP-4-keto-hexauronic acid decarboxylating): arnA (SSARUM_002079).
Step 3: UDP-L-Ara4O => UDP-L-Ara4N. UDP-L-Ara4O + L-Glutamate <=> UDP-L-Ara4N + 2-Oxoglutarate (R07659, EC 2.6.1.87). Catalysed by UDP-4-amino-4-deoxy-L-arabinose-oxoglutarate aminotransferase: arnB (SSARUM_002077).
Step 4: UDP-L-Ara4N => UDP-L-Ara4FN. 10-Formyltetrahydrofolate + UDP-L-Ara4N <=> Tetrahydrofolate + UDP-L-Ara4FN (R07660, EC 2.1.2.13). Catalysed by UDP-4-amino-4-deoxy-L-arabinose formyltransferase / UDP-glucuronic acid dehydrogenase (UDP-4-keto-hexauronic acid decarboxylating): arnA.
Step 5: UDP-L-Ara4FN => Undecaprenyl phosphate alpha-L-Ara4FN. UDP-L-Ara4FN + di-trans,poly-cis-Undecaprenyl phosphate <=> Undecaprenyl phosphate alpha-L-Ara4FN + UDP (R07661, EC 2.4.2.53). Catalysed by undecaprenyl-phosphate 4-deoxy-4-formamido-L-arabinose transferase: arnC (SSARUM_002078).
Step 6: Undecaprenyl phosphate alpha-L-Ara4FN => Undecaprenyl phosphate alpha-L-Ara4N. Undecaprenyl phosphate alpha-L-Ara4FN + H2O <=> Undecaprenyl phosphate alpha-L-Ara4N + Formate (R07662, EC 3.5.1.-). Catalysed by undecaprenyl phosphate-alpha-L-ara4FN deformylase: arnD (SSARUM_002080).

[Reaction sequence 2]
Step 1: Sedoheptulose 7-phosphate <=> D-glycero-beta-D-manno-Heptose 7-phosphate (R05645, EC 5.3.1.28). Catalysed by D-sedoheptulose 7-phosphate isomerase: lpcA (SSARUM_000829).
Step 2: D-glycero-beta-D-manno-Heptose 7-phosphate => D-glycero-beta-D-manno-Heptose 1,7-bisphosphate. ATP + D-glycero-beta-D-manno-Heptose 7-phosphate <=> ADP + D-glycero-beta-D-manno-Heptose 1,7-bisphosphate (R05646, EC 2.7.1.167). Catalysed by D-beta-D-heptose 7-phosphate kinase / D-beta-D-heptose 1-phosphate adenosyltransferase: hldE (SSARUM_004109).
Step 3: D-glycero-beta-D-manno-Heptose 1,7-bisphosphate => D-glycero-beta-D-manno-Heptose 1-phosphate. D-glycero-beta-D-manno-Heptose 1,7-bisphosphate + H2O <=> D-glycero-beta-D-manno-Heptose 1-phosphate + Orthophosphate (R05647, EC 3.1.3.82). Catalysed by D-glycero-D-manno-heptose 1,7-bisphosphate phosphatase: gmhB (SSARUM_003736).
Step 4: D-glycero-beta-D-manno-Heptose 1-phosphate => ADP-D-glycero-beta-D-manno-heptose. ATP + D-glycero-beta-D-manno-Heptose 1-phosphate <=> Diphosphate + ADP-D-glycero-beta-D-manno-heptose (R05644, EC 2.7.7.70). Catalysed by D-beta-D-heptose 7-phosphate kinase / D-beta-D-heptose 1-phosphate adenosyltransferase: hldE.
Step 5: ADP-D-glycero-beta-D-manno-heptose <=> ADP-L-glycero-beta-D-manno-heptose (R05176, EC 5.1.3.20). Catalysed by ADP-L-glycero-D-manno-heptose 6-epimerase: rfaD (SSARUM_004685).

[Reaction sequence 3]
Step 1: D-Ribulose 5-phosphate <=> D-Arabinose 5-phosphate. D-Arabinose 5-phosphate <=> D-Ribulose 5-phosphate (R01530, EC 5.3.1.13). Catalysed by arabinose-5-phosphate isomerase: kdsD (SSARUM_004228).
Step 2: D-Arabinose 5-phosphate => 3-Deoxy-D-manno-octulosonate 8-phosphate. 3-Deoxy-D-manno-octulosonate 8-phosphate + Orthophosphate <=> Phosphoenolpyruvate + D-Arabinose 5-phosphate + H2O (R03254, EC 2.5.1.55). Catalysed by 2-dehydro-3-deoxyphosphooctonate aldolase (KDO 8-P synthase): kdsA (SSARUM_001930).
Step 3: 3-Deoxy-D-manno-octulosonate 8-phosphate => 3-Deoxy-D-manno-octulosonate. 3-Deoxy-D-manno-octulosonate 8-phosphate + H2O <=> 3-Deoxy-D-manno-octulosonate + Orthophosphate (R03350, EC 3.1.3.45). Catalysed by 3-deoxy-D-manno-octulosonate 8-phosphate phosphatase (KDO 8-P phosphatase): kdsC (SSARUM_004229).
Step 4: 3-Deoxy-D-manno-octulosonate => CMP-3-deoxy-D-manno-octulosonate. CTP + 3-Deoxy-D-manno-octulosonate <=> Diphosphate + CMP-3-deoxy-D-manno-octulosonate (R03351, EC 2.7.7.38). Catalysed by 3-deoxy-manno-octulosonate cytidylyltransferase (CMP-KDO synthetase): kdsB (SSARUM_001671).

[Reaction sequence 4]
Step 1: D-Glucose 1-phosphate => dTDP-glucose. dTTP + D-Glucose 1-phosphate <=> Diphosphate + dTDP-glucose (R02328, EC 2.7.7.24). Catalysed by glucose-1-phosphate thymidylyltransferase: rfbA (SSARUM_000127).
Step 2: dTDP-glucose => dTDP-4-oxo-6-deoxy-D-glucose. dTDP-glucose <=> dTDP-4-oxo-6-deoxy-D-glucose + H2O (R06513, EC 4.2.1.46). Catalysed by dTDP-glucose 4,6-dehydratase: rffG (SSARUM_000126).
Step 3: dTDP-4-oxo-6-deoxy-D-glucose <=> dTDP-4-dehydro-beta-L-rhamnose (R06514, EC 5.1.3.13). Catalysed by dTDP-4-dehydrorhamnose 3,5-epimerase: rfbC (SSARUM_001536).
Step 4: dTDP-4-dehydro-beta-L-rhamnose => dTDP-L-rhamnose. dTDP-L-rhamnose + NADP+ <=> dTDP-4-dehydro-beta-L-rhamnose + NADPH + H+ (R02777, EC 1.1.1.133). Catalysed by dTDP-4-dehydrorhamnose reductase: rfbD (SSARUM_001537).

[Reaction sequence 5]
Step 1: D-Glucose 1-phosphate => dTDP-glucose. Reaction R02328 (rfbA), as in step 1 of reaction sequence 4.
Step 2: dTDP-glucose => dTDP-4-oxo-6-deoxy-D-glucose. Reaction R06513 (rffG), as in step 2 of reaction sequence 4.
Step 3: dTDP-4-oxo-6-deoxy-D-glucose => dTDP-4-amino-4,6-dideoxy-D-galactose. dTDP-4-amino-4,6-dideoxy-D-galactose + 2-Oxoglutarate <=> dTDP-4-oxo-6-deoxy-D-glucose + L-Glutamate (R04438, EC 2.6.1.59). Catalysed by dTDP-4-amino-4,6-dideoxygalactose transaminase: rffA (SSARUM_000129).
Step 4: dTDP-4-amino-4,6-dideoxy-D-galactose => dTDP-4-acetamido-4,6-dideoxy-alpha-D-galactose. Acetyl-CoA + dTDP-4-amino-4,6-dideoxy-D-galactose <=> CoA + dTDP-4-acetamido-4,6-dideoxy-alpha-D-galactose (R10142, EC 2.3.1.210). Catalysed by dTDP-4-amino-4,6-dideoxy-D-galactose acyltransferase: rffC (SSARUM_000128).

[Reaction sequence 6]
Step 1: UDP-N-acetyl-alpha-D-glucosamine <=> UDP-N-acetyl-D-mannosamine (R00420, EC 5.1.3.14). Catalysed by UDP-N-acetylglucosamine 2-epimerase (non-hydrolysing): wecB (SSARUM_000124).
Step 2: UDP-N-acetyl-D-mannosamine => UDP-N-acetyl-D-mannosaminouronate. UDP-N-acetyl-D-mannosamine + 2 NAD+ + H2O <=> UDP-N-acetyl-D-mannosaminouronate + 2 NADH + 2 H+ (R03317, EC 1.1.1.336). Catalysed by UDP-N-acetyl-D-mannosaminuronic acid dehydrogenase: wecC (SSARUM_000125).

[Reaction sequence 7 (genes listed for only part of it)]
Step 1: Sedoheptulose 7-phosphate <=> D-glycero-alpha-D-manno-Heptose 7-phosphate (R09769, EC 5.3.1.28). Catalysed by D-sedoheptulose 7-phosphate isomerase: lpcA.
Step 2: D-glycero-alpha-D-manno-Heptose 7-phosphate => D-glycero-alpha-D-manno-Heptose 1,7-bisphosphate. Reaction R09770.
Step 3: D-glycero-alpha-D-manno-Heptose 1,7-bisphosphate => D-glycero-alpha-D-manno-Heptose 1-phosphate. D-glycero-alpha-D-manno-Heptose 1,7-bisphosphate + H2O <=> D-glycero-alpha-D-manno-Heptose 1-phosphate + Orthophosphate (R09771, EC 3.1.3.83). Catalysed by D-glycero-D-manno-heptose 1,7-bisphosphate phosphatase: gmhB.
Step 4: D-glycero-alpha-D-manno-Heptose 1-phosphate => GDP-D-glycero-alpha-D-manno-heptose. Reaction R09772.

[Further reactions]
D-Mannose 1-phosphate <=> GDP-mannose. GTP + D-Mannose 1-phosphate <=> Diphosphate + GDP-mannose (R00885, EC 2.7.7.13). Catalysed by mannose-1-phosphate guanylyltransferase: SSARUM_001526.
D-Glucose 1-phosphate <=> UDP-glucose. UTP + D-Glucose 1-phosphate <=> Diphosphate + UDP-glucose (R00289, EC 2.7.7.9). Catalysed by UTP--glucose-1-phosphate uridylyltransferase: galU (SSARUM_001511), SSARUM_001512, galU (SSARUM_002634).
N-Acetyl-alpha-D-glucosamine 1-phosphate => UDP-N-acetyl-alpha-D-glucosamine. UTP + N-Acetyl-alpha-D-glucosamine 1-phosphate <=> Diphosphate + UDP-N-acetyl-alpha-D-glucosamine (R00416, EC 2.7.7.23). Catalysed by bifunctional UDP-N-acetylglucosamine pyrophosphorylase / glucosamine-1-phosphate N-acetyltransferase: glmU (SSARUM_004789).

The pathway described above: O-Antigen nucleotide sugar biosynthesis - Serratia sarumanii
KEGG pathway ssar00541
Class: Metabolism > Glycan biosynthesis and metabolism

[Modules complete in this genome]
CMP-KDO biosynthesis, ribulose-5P => CMP-KDO (M00063)
ADP-LDmanHep biosynthesis, sedoheptulose-7P => ADP-LDmanHep (M00064)
Und-P-alpha-L-Ara4N biosynthesis, UDP-Glc => UDP-L-Ara4FN => Und-P-alpha-L-Ara4N (M00761)
dTDP-L-Rha biosynthesis, Glc-1P => dTDP-L-Rha (M00793)
UDP-ManNAcA biosynthesis, UDP-GlcNAc => UDP-ManNAcA (M01014)
dTDP-D-Fuc4NAc biosynthesis, Glc-1P => dTDP-D-Fuc4NAc (M01025)
